Pyridoxal 5'-phosphate biosynthesis in Leifsonia aquatica

Class: Cofactor biosynthesis. Proteins placed by automatic annotation (unreviewed entries).

Member: pyridoxal 5'-phosphate synthase (glutamine hydrolyzing) (EC 4.3.3.6). Genes: pdxS (FHX33_001394, A0A7W4UV89)
  aldehydo-D-ribose 5-phosphate + D-glyceraldehyde 3-phosphate + L-glutamine = pyridoxal 5'-phosphate + L-glutamate + phosphate + 3 H2O + H(+) [RHEA:31507]
Member: pyridoxal 5'-phosphate synthase (glutamine hydrolyzing) (EC 4.3.3.6); glutaminase (EC 3.5.1.2). Genes: pdxT (FHX33_001393, A0A7W4UW21)
  aldehydo-D-ribose 5-phosphate + D-glyceraldehyde 3-phosphate + L-glutamine = pyridoxal 5'-phosphate + L-glutamate + phosphate + 3 H2O + H(+) [RHEA:31507]
  L-glutamine + H2O = L-glutamate + NH4(+) [RHEA:15889]
